Pathway: Salmonella infection - Protobothrops mucrosquamatus (Taiwan habu)
KEGG pathway pmur05132
Organism: Protobothrops mucrosquamatus (Taiwan habu) (Eukaryotes > Animals > Reptiles > Squamata)
Genes are placed on KEGG's reference pathway by orthology. The organism may not use every step.
Class: Human Diseases > Infectious disease: bacterial

Interactions and regulation (reference wiring, genes placed by orthology):
- Key: -> activation, -| inhibition, => induced expression, =| repressed expression, --- binding, -+- dissociation, ..> indirect effect, -/- lost interaction, ... state change.
- RAB5A/RAB5B/RAB5C --- PIK3C3
- RAB7A/RAB7B/107284235 [RAB7A] --- RILP
- RILP --- the complex of DYNC2H1 group (DYNC2H1, DYNC1I1, DYNC1I2, DYNC1LI1, DYNC1LI2, DYNC2LI1, DYNLL1, DYNLRB2, DYNLRB1, DYNLT1, DYNLT3, 107296075 [DYNLL], 107301621 [DYNLT1_3]) + DCTN1 group (DCTN1, DCTN2, DCTN3, DCTN4, DCTN5, DCTN6, ACTR1B, ACTR1A, ACTR10)
- the complex of DYNC2H1 group + DCTN1 group --- the complex of TUBA1A group (TUBA1A, TUBA1C, TUBA4A, 107287110 [TUBA], 107288115 [TUBA], 107289986 [TUBA], 107294352 [TUBA], 107294355 [TUBA], 107296819 [TUBA], 107299154 [TUBA]) + TUBB3 group (TUBB3, TUBB2A, TUBB6, TUBB, TUBB4B, 107286074 [TUBB], 107291118 [TUBB], 107293580 [TUBB], 107294710 [TUBB])
- RAB7A/RAB7B/107284235 [RAB7A] --- FYCO1
- FYCO1 --- KIF5B group (KIF5B, KIF5C, KIF5A, KLC1, KLC3, 107283390 [KLC], 107298761 [KLC])
- KIF5B group --- the complex of TUBA1A group + TUBB3 group
- ARL8A/ARL8B --- PLEKHM2
- PLEKHM2 -> KIF5B group
- PLEKHM2 -| RAB9A/107303199 [RAB9B]
- RAB9A/107303199 [RAB9B] -> M6PR (indirect effect)
- RAB9A/107303199 [RAB9B] --- GCC2
- GCC2 --- 107286890 [STX10]
- PFN1 group (PFN1, PFN2, PFN4, PFN3) -> ACTG1/107298106 [ACTB_G1] (indirect effect)
- FLNA -> ACTG1/107298106 [ACTB_G1] (indirect effect)
- the complex of ANXA2 + S100A10 --- 107299469 [AHNAK]/107302168 [AHNAK]
- 107299469 [AHNAK]/107302168 [AHNAK] --- ACTG1/107298106 [ACTB_G1]
- RALA -> the complex of EXOC2 + EXOC5
- ARHGEF26 -> RHOG/107303238 [RHOG]
- RHOG/107303238 [RHOG] -> ELMO1/ELMO2/107295323 [ELMO1]
- CDC42 -> NOD1; 107295917 [PAK3] (indirect effect)
- 107295917 [PAK3] -> MYO6; 107295520 [RAF1] (phosphorylation)
- MYO6 -> PIK3CA group (PIK3CA, PIK3CB, PIK3CD, PIK3CG, PIK3C2B, 107284997 [PIK3CA_B_D], 107298464 [PIK3C2]) (indirect effect)
- PIK3CA group is linked to CYTH4/107282477 [CYTH] via Phosphatidylinositol-3,4,5-trisphosphate
- PIK3CA group is linked to SNX33/SNX9/SNX18 via 1-Phosphatidyl-1D-myo-inositol 3,4-bisphosphate
- SNX33/SNX9/SNX18 -> WASL; DNM2 (indirect effect)
- CYTH4/107282477 [CYTH] -> ARF6/107297297 [ARF6]
- ARF6/107297297 [ARF6] -> 107282625 [ARF1_2]
- 107282625 [ARF1_2] -> the complex of WASF3/107282924 [WASF3] + ABI1 + BRK1 + NCKAP1L/NCKAP1 + CYFIP1/CYFIP2
- the complex of WASF3/107282924 [WASF3] + ABI1 + BRK1 + NCKAP1L/NCKAP1 + CYFIP1/CYFIP2 -> ACTR2 group (ACTR2, ACTR3, ACTR3B, ARPC5, ARPC5L, ARPC4, ARPC3, ARPC1B, ARPC2, 107299818 [ARPC1A_B])
- ACTR2 group -> ACTG1/107298106 [ACTB_G1]
- 107295520 [RAF1] -> MAP2K1/MAP2K2 (phosphorylation)
- MAP2K1/MAP2K2 -> MAPK1/107282702 [ERK]/107293871 [ERK] (phosphorylation)
- MAPK1/107282702 [ERK]/107293871 [ERK] -> FOS/JUN
- FOS/JUN => 107296549 [TNF]; IL1B; IL6; 107282386 [IL8]
- NOD1 -> RIPK2/107295258 [RIPK2]
- RIPK2/107295258 [RIPK2] -> the complex of NFKB1 + RELA (indirect effect)
- the complex of NFKB1 + RELA => 107296549 [TNF]; IL1B; IL6; 107282386 [IL8]
- RHOA/107288688 [RHOA]/107296007 [RHOA] -> ROCK2
- RHOA/107288688 [RHOA]/107296007 [RHOA] -> NOD1 (indirect effect)
- ROCK2 -> FHOD1; MYL2 group (MYL2, MYL5, MYL7, MYL9, 107294827 [MYL10], 107294002 [MYL12], 107282744 [MYLPF], 107296378 [MYLPF]) (phosphorylation)
- RAC1 -> NOD1; 107295917 [PAK3] (indirect effect)
- RAC1 -> the complex of WASF3/107282924 [WASF3] + ABI1 + BRK1 + NCKAP1L/NCKAP1 + CYFIP1/CYFIP2
- HSP90AA1/HSP90AB1/HSP90B1 -> RIPK2/107295258 [RIPK2]
- CSE1L -> KPNA1/KPNA3/KPNA4
- KPNA1/KPNA3/KPNA4 -> the complex of NFKB1 + RELA
- PKN1 -| the complex of NFKB1 + RELA (indirect effect)
- the complex of LY96 + TLR4 -> the complex of MYD88 + TIRAP
- the complex of MYD88 + TIRAP -> IRAK1/IRAK3
- IRAK1/IRAK3 -> TRAF6
- TRAF6 -> the complex of MAP3K7/107301663 [MAP3K7] + TAB2/TAB3/107288135 [MAP3K7IP1]
- the complex of MAP3K7/107301663 [MAP3K7] + TAB2/TAB3/107288135 [MAP3K7IP1] -> the complex of IKBKB + CHUK/114923654 [IKBKA] + IKBKG; MAP2K6; MAP2K4/MAP2K7 (phosphorylation)
- the complex of IKBKB + CHUK/114923654 [IKBKA] + IKBKG -> NFKBIA; RPS3 (phosphorylation)
- NFKBIA -+- the complex of NFKB1 + RELA
- RPS3 -> the complex of NFKB1 + RELA
- MAP2K4/MAP2K7 -> MAPK8/MAPK9/MAPK10 (phosphorylation)
- MAPK8/MAPK9/MAPK10 -> FOS/JUN (phosphorylation)
- MAP2K6 -> MAPK1/107282702 [ERK]/107293871 [ERK]; MAPK12 group (MAPK12, MAPK11, MAPK14, MAPK13) (phosphorylation)
- MAPK12 group -> FOS/JUN
- the complex of CD14/TLR2/107288063 [TLR2] + 107293704 [TLR6] -> the complex of MYD88 + TIRAP
- the complex of MYD88 + TIRAP -> IRAK1/IRAK3
- the complex of SKP1 + FBXO22 -> NFKBIA (ubiquitination)
- TLR5/107295996 [TLR5] -> MYD88
- MYD88 -> IRAK1/IRAK3
- HRAS -> 107295520 [RAF1]
- CTNNB1/107294550 [CTNNB1] -> TCF7 group (TCF7, TCF7L1, TCF7L2, LEF1)
- TCF7 group => MYC
- 107296549 [TNF] -> 107284100 [TNFRSF1A]
- 107284100 [TNFRSF1A] -> the complex of TRADD + TRAF2/107296550 [TRAF2] + RIPK1 + 107286355 [BIRC2_3]
- the complex of TRADD + TRAF2/107296550 [TRAF2] + RIPK1 + 107286355 [BIRC2_3] -> the complex of MAP3K7/107301663 [MAP3K7] + TAB2/TAB3/107288135 [MAP3K7IP1]; FADD
- the complex of TRADD + TRAF2/107296550 [TRAF2] + RIPK1 + 107286355 [BIRC2_3] -> RIPK3 (phosphorylation)
- RIPK3 -> MLKL (phosphorylation)
- GAPDH -> the complex of TRADD + TRAF2/107296550 [TRAF2] + RIPK1 + 107286355 [BIRC2_3]
- RHOB/RHOH -> AKT2/AKT3/AKT1 (indirect effect)
- AKT2/AKT3/AKT1 -| CASP3 (indirect effect)
- TRAF6 -| BCL2 (indirect effect)
- TRAF6 -> BAK1 group (BAK1, 107282460 [BAX], 107282547 [BAX], 107295492 [BAX]) (indirect effect)
- BAK1 group -> 107282765 [CYC] (indirect effect)
- TNFSF10 -> 107292942 [TNFRSF10A_B]/114923592 [TNFRSF10A_B]
- 107292942 [TNFRSF10A_B]/114923592 [TNFRSF10A_B] -> FADD
- NAIP -> NLRC4
- NLRC4 -> the complex of 107296291 [PYCARD] + 107288559 [CASP1]
- the complex of 107296291 [PYCARD] + 107288559 [CASP1] -> 107288559 [CASP1] (indirect effect)
- 107288559 [CASP1] -> 107284513 [IL18]; IL1B
- AKT2/AKT3/AKT1 -| the complex of 107296291 [PYCARD] + 107288559 [CASP1] (indirect effect)
- RAC1 -> 107288559 [CASP1] (indirect effect)
- 107288559 [CASP1] -> 107288559 [CASP1] (indirect effect)

Genes:
- GAPDH (107285760): glyceraldehyde-3-phosphate dehydrogenase [K00134; EC 1.2.1.12]
- PIK3C3 (107298510): phosphatidylinositol 3-kinase catalytic subunit type 3 [K00914; EC 2.7.1.137]
- 107284997: phosphatidylinositol-4,5-bisphosphate 3-kinase catalytic subunit alpha/beta/delta [K00922; EC 2.7.1.153]
- PIK3CA (107285699): phosphatidylinositol 4,5-bisphosphate 3-kinase catalytic subunit alpha isoform [K00922; EC 2.7.1.153]
- PIK3CB (107292269): phosphatidylinositol 4,5-bisphosphate 3-kinase catalytic subunit beta isoform [K00922; EC 2.7.1.153]
- PIK3CD (107292340): phosphatidylinositol 4,5-bisphosphate 3-kinase catalytic subunit delta isoform [K00922; EC 2.7.1.153]
- 107298464: phosphatidylinositol-4-phosphate 3-kinase [K00923; EC 2.7.1.154]
- PIK3C2B (107302983): phosphatidylinositol 4-phosphate 3-kinase C2 domain-containing subunit beta [K00923; EC 2.7.1.154]
- 107288559: caspase-1 [K01370; EC 3.4.22.36]
- CTNNB1 (107293683): catenin beta-1 isoform X1 [K02105]
- 107294550: catenin beta 1 [K02105]
- 107282460: apoptosis regulator BAX [K02159]
- 107282547: apoptosis regulator BAX-like [K02159]
- 107295492: apoptosis regulator BAX-like [K02159]
- BCL2 (107283580): apoptosis regulator Bcl-2 [K02161]
- CASP3 (107302670): caspase-3 [K02187; EC 3.4.22.56]
- FADD (107287485): FAS-associated death domain protein [K02373]
- NFKB1 (107299002): nuclear factor NF-kappa-B p105 subunit [K02580]
- TCF7 (107294908): transcription factor 7 [K02620]
- HRAS (107287923): GTPase HRas [K02833]
- RIPK1 (107285792): receptor-interacting serine/threonine-protein kinase 1 [K02861; EC 2.7.11.1]
- RPS3 (107289764): small subunit ribosomal protein S3e [K02985]
- SKP1 (107294918): S-phase kinase-associated protein 1 [K03094]
- 107296549: tumor necrosis factor superfamily, member 2 [K03156]
- 107284100: tumor necrosis factor receptor superfamily member 1A [K03158]
- TRADD (107293774): tumor necrosis factor receptor type 1-associated DEATH domain protein [K03171]
- 107296550: TNF receptor-associated factor 2 [K03173; EC 2.3.2.27]
- TRAF2 (107302543): TNF receptor-associated factor 2 [K03173; EC 2.3.2.27]
- TRAF6 (107293338): TNF receptor-associated factor 6 [K03175; EC 2.3.2.27]
- HSP90AA1 (107294792): heat shock protein HSP 90-alpha [K04079]
- HSP90AB1 (107295973): heat shock protein HSP 90-beta [K04079]
- 107295520: RAF proto-oncogene serine/threonine-protein kinase [K04366; EC 2.7.11.1]
- MAP2K1 (107283932): dual specificity mitogen-activated protein kinase kinase 1 [K04368; EC 2.7.12.2]
- MAP2K2 (107295320): dual specificity mitogen-activated protein kinase kinase 2 [K04369; EC 2.7.12.2]
- 107282702: mitogen-activated protein kinase 1-like [K04371; EC 2.7.11.24]
- MAPK1 (107293420): mitogen-activated protein kinase 1 [K04371; EC 2.7.11.24]
- 107293871: mitogen-activated protein kinase 1 [K04371; EC 2.7.11.24]
- MYC (107299311): myc proto-oncogene protein [K04377]
- FOS (107285955): proto-oncogene c-Fos [K04379]
- RAC1 (107285491): ras-related C3 botulinum toxin substrate 1 isoform X1 [K04392]
- CDC42 (107290017): cell division control protein 42 homolog isoform X1 [K04393]
- 107286243: caspase-3 [K04397; EC 3.4.22.60]
- CASP7 (107291550): caspase-7 [K04397; EC 3.4.22.60]
- 107288135: TGF-beta-activated kinase 1 and MAP3K7-binding protein 1 isoform X1 [K04403]
- TAB2 (107287407): TGF-beta-activated kinase 1 and MAP3K7-binding protein 2 [K04404]
- 107301663: mitogen-activated protein kinase kinase kinase 7 [K04427; EC 2.7.11.25]
- MAP3K7 (107302815): mitogen-activated protein kinase kinase kinase 7 [K04427; EC 2.7.11.25]
- MAP2K4 (107282461): mitogen-activated protein kinase kinase 4 [K04430; EC 2.7.12.2]
- MAP2K7 (107291150): dual specificity mitogen-activated protein kinase kinase 7 [K04431; EC 2.7.12.2]
- MAP2K6 (107282569): dual specificity mitogen-activated protein kinase kinase 6 [K04433; EC 2.7.12.2]
- FLNA (107286711): filamin-A [K04437]
- MAPK8 (107293954): mitogen-activated protein kinase 8 isoform X3 [K04440; EC 2.7.11.24]
- MAPK9 (107294632): mitogen-activated protein kinase 9 [K04440; EC 2.7.11.24]
- MAPK10 (107303183): mitogen-activated protein kinase 10 isoform X1 [K04440; EC 2.7.11.24]
- MAPK12 (107286325): mitogen-activated protein kinase 12 [K04441; EC 2.7.11.24]
- MAPK11 (107286326): mitogen-activated protein kinase 11 [K04441; EC 2.7.11.24]
- MAPK14 (107292823): mitogen-activated protein kinase 14 isoform X1 [K04441; EC 2.7.11.24]
- MAPK13 (107292825): mitogen-activated protein kinase 13 [K04441; EC 2.7.11.24]
- JUN (107302456): transcription factor AP-1 [K04448]
- AKT2 (107285678): RAC-beta serine/threonine-protein kinase isoform X1 [K04456; EC 2.7.11.1]
- AKT3 (107292994): RAC-gamma serine/threonine-protein kinase [K04456; EC 2.7.11.1]
- AKT1 (107302433): RAC-alpha serine/threonine-protein kinase [K04456; EC 2.7.11.1]
- CHUK (107291445): inhibitor of nuclear factor kappa-B kinase subunit alpha [K04467; EC 2.7.11.10]
- 114923654: inhibitor of nuclear factor kappa-B kinase subunit alpha [K04467; EC 2.7.11.10]
- TCF7L1 (107286235): transcription factor 7-like 1 [K04490]
- TCF7L2 (107286251): transcription factor 7-like 2 isoform X1 [K04491]
- LEF1 (107302616): lymphoid enhancer-binding factor 1 [K04492]
- RHOA (107288686): transforming protein RhoA [K04513]
- 107288688: Ras homolog gene family, member A [K04513]
- 107296007: Ras homolog gene family, member A [K04513]
- IL1B (107283245): interleukin-1 beta [K04519]
- DCTN1 (107295868): dynactin subunit 1 isoform X1 [K04648]
- TNFSF10 (107286546): tumor necrosis factor ligand superfamily member 10 [K04721]
- 107292942: tumor necrosis factor receptor superfamily member 10A/B [K04722]
- 114923592: tumor necrosis factor receptor superfamily member 10A/B [K04722]
- MYD88 (107303333): myeloid differentiation primary response protein MyD88 [K04729]
- IRAK1 (107284218): interleukin-1 receptor-associated kinase 1 isoform X1 [K04730; EC 2.7.11.1]
- IRAK3 (107284404): interleukin-1 receptor-associated kinase 3 isoform X1 [K04733; EC 2.7.11.1]
- NFKBIA (107290218): NF-kappa-B inhibitor alpha [K04734]
- RELA (107297118): transcription factor p65 [K04735]
- LY96 (107295345): lymphocyte antigen 96 [K05400]
- TIRAP (107298040): toll-interleukin 1 receptor (TIR) domain-containing adaptor protein [K05403]
- IL6 (107282781): interleukin-6 [K05405]
- 107284513: interleukin 18 [K05482]
- ACTG1 (107286753): actin, cytoplasmic 2 [K05692]
- 107298106: actin, cytoplasmic 1 [K05692]
- 107295917: p21-activated kinase 3 [K05733; EC 2.7.11.1]
- CYFIP1 (107284256): cytoplasmic FMR1 interacting protein [K05749]
- CYFIP2 (107302958): cytoplasmic FMR1 interacting protein [K05749]
- NCKAP1L (107288178): NCK-associated protein 1 [K05750]
- NCKAP1 (107292633): NCK-associated protein 1 [K05750]
- BRK1 (107288700): chromosome 3 open reading frame 10 [K05752]
- ARPC5 (107284983): actin-related protein 2/3 complex subunit 5 [K05754]
- ARPC5L (107296783): actin-related protein 2/3 complex subunit 5-like protein isoform X1 [K05754]
- ARPC4 (107298182): actin-related protein 2/3 complex subunit 4 isoform X1 [K05755]
- ARPC3 (107285466): actin-related protein 2/3 complex subunit 3 [K05756]
- 107299818: actin-related protein 2/3 complex subunit 1A [K05757]
- ARPC1B (107299820): actin-related protein 2/3 complex subunit 1B [K05757]
- ARPC2 (107291465): actin-related protein 2/3 complex subunit 2 isoform X1 [K05758]
- PFN1 (107285050): profilin-1 [K05759]
- PFN2 (107289028): profilin-2 [K05759]
- PFN4 (107289165): profilin-4 [K05759]
- PFN3 (107298745): profilin-3 [K05759]
- PKN1 (107293241): serine/threonine-protein kinase N1 [K06071; EC 2.7.11.13]
- 107282924: wiskott-Aldrich syndrome protein family member 3-like [K06083]
- WASF3 (107288421): wiskott-Aldrich syndrome protein family member 3 isoform X1 [K06083]
- PTPRC (107287616): receptor-type tyrosine-protein phosphatase C [K06478; EC 3.1.3.48]
- PODXL (107294386): podocalyxin-like [K06817]
- EXOC7 (107290786): exocyst complex component 7 isoform X1 [K07195]
- IKBKB (107287960): inhibitor of nuclear factor kappa-B kinase subunit beta [K07209; EC 2.7.11.10]
- IKBKG (107284206): NF-kappa-B essential modulator [K07210]
- TUBA1A (107286384): tubulin alpha-1A chain [K07374]
- TUBA1C (107286385): tubulin alpha-1C chain [K07374]
- 107287110: tubulin alpha-8 chain [K07374]
- TUBA4A (107288113): tubulin alpha-4A chain isoform X1 [K07374]
- 107288115: tubulin alpha-1D chain [K07374]
- 107289986: tubulin alpha-3 chain [K07374]
- 107294352: tubulin alpha-8 chain-like [K07374]
- 107294355: tubulin alpha-8 chain [K07374]
- 107296819: tubulin alpha-3 chain [K07374]
- 107299154: tubulin alpha-3 chain-like [K07374]
- TUBB3 (107283538): tubulin beta-3 chain isoform X1 [K07375]
- TUBB2A (107285885): tubulin beta-2A chain [K07375]
- 107286074: tubulin beta-2 chain [K07375]
- TUBB6 (107288168): tubulin beta-6 chain [K07375]
- 107291118: tubulin beta-7 chain-like [K07375]
- 107293580: tubulin beta-4B chain [K07375]
- 107294710: tubulin beta-6 chain [K07375]
- TUBB (107296328): tubulin beta chain [K07375]
- TUBB4B (107302530): tubulin beta-4B chain [K07375]
- RALA (107284933): Ras-related protein Ral-A [K07834]
- RHOB (107294743): Ras homolog gene family, member B [K07856]
- RHOG (107298414): Ras homolog gene family, member G [K07863]
- 107303238: Ras homolog gene family, member G [K07863]
- RHOJ (107296990): Ras homolog gene family, member J [K07864]
- RHOH (107299071): Ras homolog gene family, member H [K07873]
- RAB5A (107282901): Ras-related protein Rab-5A [K07887]
- RAB5B (107287773): Ras-related protein Rab-5B [K07888]
- RAB5C (107282648): Ras-related protein Rab-5C [K07889]
- 107284235: Ras-related protein Rab-7A [K07897; EC 3.6.5.2]
- RAB7A (107292980): ras-related protein Rab-7a [K07897; EC 3.6.5.2]
- RAB7B (107292377): ras-related protein Rab-7b [K07898]
- RAB9A (107286178): Ras-related protein Rab-9A [K07899]
- 107303199: Ras-related protein Rab-9B [K07900]
- 107282625: ADP-ribosylation factor 1-like [K07937]
- 107297297: ADP-ribosylation factor 6 [K07941]
- ARF6 (107298229): ADP-ribosylation factor 6 [K07941]
- ARL8A (107289529): ADP-ribosylation factor-like protein 8 [K07955]
- ARL8B (107298917): ADP-ribosylation factor-like protein 8 [K07955]
- NOD1 (107294013): nucleotide-binding oligomerization domain-containing protein 1 [K08727]
- 107282765: cytochrome c [K08738]
- RIPK2 (107285743): receptor-interacting serine/threonine-protein kinase 2 [K08846; EC 2.7.11.1]
- 107295258: receptor-interacting serine/threonine-protein kinase 2 [K08846; EC 2.7.11.1]
- RIPK3 (107286631): receptor-interacting serine/threonine-protein kinase 3 [K08847; EC 2.7.11.1]
- MLKL (107287365): mixed lineage kinase domain-like [K08849; EC 2.7.11.1]
- HSP90B1 (107294617): endoplasmin [K09487]
- 107282386: interleukin 8 [K10030]
- M6PR (107295563): cation-dependent mannose-6-phosphate receptor [K10089]
- CD14 (107283615): monocyte differentiation antigen CD14 [K10159]
- 107288063: toll-like receptor 2 [K10159]
- TLR2 (107289574): toll-like receptor 2 [K10159]
- TLR4 (107285740): toll-like receptor 4 [K10160]
- 107295996: toll-like receptor 5 [K10168]
- TLR5 (107302774): toll-like receptor 5 [K10168]
- 107293704: toll-like receptor 6 [K10169]
- FBXO22 (107300933): F-box protein 22 [K10302]
- MYL2 (107286997): myosin regulatory light chain 2, ventricular/cardiac muscle isoform [K10351]
- MYO6 (107292011): unconventional myosin-VI isoform X1 [K10358]
- KIF5B (107284027): kinesin-1 heavy chain isoform X1 [K10396; EC 5.6.1.3]
- KIF5C (107292925): kinesin heavy chain isoform X1 [K10396; EC 5.6.1.3]
- KIF5A (107294723): kinesin heavy chain [K10396; EC 5.6.1.3]
- 107283390: kinesin light chain 1 isoform X1 [K10407]
- KLC1 (107285086): kinesin light chain 1 [K10407]
- KLC3 (107291635): kinesin light chain 3 [K10407]
- 107298761: kinesin light chain 1 [K10407]
- DYNC2H1 (107286362): cytoplasmic dynein 2 heavy chain 1 [K10414]
- DYNC1I1 (107283652): cytoplasmic dynein 1 intermediate chain 1 isoform X1 [K10415]
- DYNC1I2 (107283888): cytoplasmic dynein 1 intermediate chain 2 [K10415]
- DYNC1LI1 (107284383): cytoplasmic dynein 1 light intermediate chain 1 isoform X1 [K10416]
- DYNC1LI2 (107288888): cytoplasmic dynein 1 light intermediate chain 2 [K10416]
- DYNC2LI1 (107284956): cytoplasmic dynein 2 light intermediate chain 1 isoform X1 [K10417]
- DYNLL1 (107293459): dynein light chain 1, cytoplasmic [K10418]
- 107296075: dynein light chain 2, cytoplasmic [K10418]
- DYNLRB2 (107288191): dynein light chain roadblock-type 2 [K10419]
- DYNLRB1 (107288387): dynein light chain roadblock-type 1 [K10419]
- DYNLT1 (107288250): dynein light chain Tctex-type 1 [K10420]
- DYNLT3 (107294662): dynein light chain Tctex-type 3 [K10420]
- 107301621: dynein light chain Tctex-type 3 [K10420]
- DCTN2 (107293463): dynactin subunit 2 [K10424]
- DCTN3 (107299869): dynactin subunit 3 [K10425]
- DCTN4 (107300002): dynactin subunit 4 [K10426]
- DCTN5 (107285098): dynactin subunit 5 [K10427]
- DCTN6 (107294784): dynactin subunit 6 [K10428]
- ELMO1 (107283289): engulfment and cell motility protein 1 [K12366]
- 107295323: engulfment and cell motility protein 1 [K12366]
- MYL5 (107292177): myosin light chain 5 [K12753]
- MYL7 (107286245): myosin regulatory light chain 2, atrial isoform [K12754]
- MYL9 (107288381): myosin regulatory light polypeptide 9 [K12755]
- 107294827: myosin regulatory light chain 2B, cardiac muscle isoform-like [K12756]
- 107294002: myosin regulatory light chain 2, smooth muscle minor isoform isoform X1 [K12757]
- 107282744: myosin regulatory light chain 2, skeletal muscle isoform [K12758]
- 107296378: myosin regulatory light chain 2, skeletal muscle isoform [K12758]
- TAB3 (107284430): TAK1-binding protein 3 [K12793]
- 107296291: apoptosis-associated speck-like protein containing a CARD [K12799]
- NLRC4 (107287479): NLR family CARD domain-containing protein 4 [K12805]
- NAIP (107289757): baculoviral IAP repeat-containing protein 1 [K12807]
- ARHGEF26 (107284894): Rho guanine nucleotide exchange factor 26 [K13744]
- RILP (107289564): Rab-interacting lysosomal protein [K13883]
- BAK1 (107287068): bcl-2 homologous antagonist/killer [K14021]
- PLEKHM2 (107296442): pleckstrin homology domain-containing family M member 2 [K15348]
- 107286355: inhibitor of apoptosis protein [K16060]
- ACTR1B (107287969): beta-centractin [K16575]
- ACTR1A (107290840): alpha-centractin isoform X1 [K16575]
- ACTR10 (107302963): actin-related protein 10 [K16576]
- ANXA2 (107283146): annexin A2 [K17092]
- ACTR2 (107287052): actin-related protein 2 [K17260]
- S100A10 (107285205): protein S100-A10 [K17274]
- ROCK2 (107294640): rho-associated protein kinase 2 [K17388; EC 2.7.11.39]
- EXOC2 (107285698): exocyst complex component 2 [K17637]
- SNX33 (107291729): sorting nexin-9/18/33 [K17923]
- SNX9 (107292148): sorting nexin-9/18/33 [K17923]
- SNX18 (107293717): sorting nexin-9/18/33 [K17923]
- CSE1L (107293641): exportin-2 [K18423]
- 107282477: cytohesin-2 isoform X1 [K18441]
- CYTH4 (107302800): cytohesin-4 [K18441]
- ACTR3 (107289763): actin-related protein 3 [K18584]
- ACTR3B (107303329): actin-related protein 3B isoform X1 [K18584]
- ELMO2 (107296128): engulfment and cell motility protein 2 [K18985]
- EXOC5 (107302960): exocyst complex component 5 [K19984]
- VPS11 (107284769): vacuolar protein sorting-associated protein 11 homolog [K20179]
- VPS16 (107296568): vacuolar protein sorting-associated protein 16 homolog isoform X1 [K20180]
- VPS18 (107291010): vacuolar protein sorting-associated protein 18 homolog [K20181]
- VPS33A (107287001): vacuolar protein sorting-associated protein 33A [K20182]
- VPS39 (107295749): vam6/Vps39-like protein [K20183]
- VPS41 (107283298): vacuolar protein sorting-associated protein 41 homolog [K20184]
- GCC2 (107296855): GRIP and coiled-coil domain-containing protein 2 [K20282]
- PIK3CG (107297786): phosphatidylinositol-4,5-bisphosphate 3-kinase catalytic subunit gamma [K21289; EC 2.7.1.153]
- FYCO1 (107293839): FYVE and coiled-coil domain-containing protein 1 [K21954]
- PLEKHM1 (107294563): pleckstrin homology domain-containing family M member 1 [K23282]
- DNM2 (107298166): dynamin 2 [K23484; EC 3.6.5.5]
- KPNA3 (107284288): importin subunit alpha-4/3 [K23583]
- KPNA4 (107302697): importin subunit alpha-4/3 [K23583]
- WASL (107293060): neural Wiskott-Aldrich syndrome protein [K23612]
- ABI1 (107282816): abl interactor 1 [K23649]
- 107299469: neuroblast differentiation-associated protein AHNAK-like [K23934]
- 107302168: neuroblast differentiation-associated protein AHNAK-like [K23934]
- ACBD3 (107291210): Golgi resident protein GCP60 [K23935]
- 107286890: syntaxin 10 [K23937]
- FHOD1 (107284179): FH1/FH2 domain-containing protein 1 [K23938]
- KPNA1 (107284118): importin subunit alpha-5 [K23940]
